Organism: Acinetobacter populi. Proteins placed by automatic annotation (unreviewed entries).

Sub-pathway: menaquinol from 1,4-dihydroxy-2-naphthoate
Step 2 of 2: demethylmenaquinone methyltransferase (EC 2.1.1.163); 2-methoxy-6-polyprenyl-1,4-benzoquinol methylase (EC 2.1.1.201). Genes: ubiE (CAP51_04550, A0A1Z9Z372)
  a 2-demethylmenaquinol + S-adenosyl-L-methionine = a menaquinol + S-adenosyl-L-homocysteine + H(+) [RHEA:42640]
  a 2-methoxy-6-(all-trans-polyprenyl)benzene-1,4-diol + S-adenosyl-L-methionine = a 5-methoxy-2-methyl-3-(all-trans-polyprenyl)benzene-1,4-diol + S-adenosyl-L-homocysteine + H(+) [RHEA:28286]

Pathway: menaquinone biosynthesis (quinol/quinone metabolism) in Acinetobacter populi.
